Protein modification > phosphorylation > TKL protein kinase superfamily > LRR-X protein kinase families > protein kinase (LRR-Xb)
Erigeron canadensis, MapMan bin assignment (PLAZA 5.0)

Identifier: 18.4.1.10.2
Parent bin: Protein modification > phosphorylation > TKL protein kinase superfamily > LRR-X protein kinase families

Genes assigned to this bin (13):
- ECA232G0360
- ECA232G1262
- ECA232G3243
- ECA234G4663
- ECA236G0396
- ECA236G3249
- ECA238G0770
- ECA238G0840
- ECA238G3467
- ECA246G3660
- ECA247G0475
- ECA247G0942
- ECA248G1564
